Cutin, suberine and wax biosynthesis - Mycobacterium novum
KEGG pathway mnm00073
Organism: Mycobacterium novum (Prokaryotes > Bacteria > Actinomycetota > Mycobacterium)
Genes are placed on KEGG's reference pathway by orthology. The organism may not use every step.
Only part of this genome's gene assignments is listed here.
Class: Metabolism > Lipid metabolism

[Reactions]
* Long-chain acyl-CoA + Primary alcohol => Wax ester. Long-chain acyl-CoA + Long-chain alcohol <=> CoA + Wax ester (R13459, EC 2.3.1.75). Catalysed by wax synthase / diacylglycerol O-acyltransferase: MNVM_04660, MNVM_12790, MNVM_16350, MNVM_21710, MNVM_24330, MNVM_30860, MNVM_30980, MNVM_35490.
